S-adenosyl-L-methionine biosynthesis in Caballeronia cordobensis

Class: Amino-acid biosynthesis. Proteins placed by automatic annotation (unreviewed entries).

Sub-pathway: S-adenosyl-L-methionine from L-methionine
Step 1 of 1: methionine adenosyltransferase (EC 2.5.1.6). Genes: metK (AWB70_00569, A0A158F4S0)
  L-methionine + ATP + H2O = S-adenosyl-L-methionine + phosphate + diphosphate [RHEA:21080]
